Folate biosynthesis - Streptococcus australis
KEGG pathway saup00790
Organism: Streptococcus australis (Prokaryotes > Bacteria > Bacilli > Streptococcus)
Derived from the reference map by orthology, which does not show that the pathway is active here.
Class: Metabolism > Metabolism of cofactors and vitamins

## Tetrahydrofolate biosynthesis, GTP => THF (module M00126, partly present)
1. GTP => Formamidopyrimidine nucleoside triphosphate. GTP + H2O <=> Formamidopyrimidine nucleoside triphosphate (R00428, EC 3.5.4.16). Catalysed by GTP cyclohydrolase IA: folE (NCTC3168_00545).
2. Formamidopyrimidine nucleoside triphosphate => 2,5-Diaminopyrimidine nucleoside triphosphate. Formamidopyrimidine nucleoside triphosphate + H2O <=> 2,5-Diaminopyrimidine nucleoside triphosphate + Formate (R05046, EC 3.5.4.16). Catalysed by GTP cyclohydrolase IA: folE.
3. 2,5-Diaminopyrimidine nucleoside triphosphate <=> 2,5-Diamino-6-(5'-triphosphoryl-3',4'-trihydroxy-2'-oxopentyl)-amino-4-oxopyrimidine (R05048, EC 3.5.4.16). Catalysed by GTP cyclohydrolase IA: folE.
4. 2,5-Diamino-6-(5'-triphosphoryl-3',4'-trihydroxy-2'-oxopentyl)-amino-4-oxopyrimidine => 7,8-Dihydroneopterin 3'-triphosphate. 7,8-Dihydroneopterin 3'-triphosphate + H2O <=> 2,5-Diamino-6-(5'-triphosphoryl-3',4'-trihydroxy-2'-oxopentyl)-amino-4-oxopyrimidine (R04639, EC 3.5.4.16). Catalysed by GTP cyclohydrolase IA: folE.
5. 7,8-Dihydroneopterin 3'-triphosphate => Dihydroneopterin phosphate. Reaction R04638. No gene is listed for this step.
6. Dihydroneopterin phosphate => 7,8-Dihydroneopterin. Reaction R04621. No gene is listed for this step.
7. 7,8-Dihydroneopterin => 6-(Hydroxymethyl)-7,8-dihydropterin. 7,8-Dihydroneopterin <=> Glycolaldehyde + 6-(Hydroxymethyl)-7,8-dihydropterin (R03504, EC 4.1.2.25). Catalysed by dihydroneopterin aldolase / 2-amino-4-hydroxy-6-hydroxymethyldihydropteridine diphosphokinase: folK (NCTC3168_00544).
8. 6-(Hydroxymethyl)-7,8-dihydropterin => 6-Hydroxymethyl-7,8-dihydropterin diphosphate. ATP + 6-(Hydroxymethyl)-7,8-dihydropterin <=> AMP + 6-Hydroxymethyl-7,8-dihydropterin diphosphate (R03503, EC 2.7.6.3). Catalysed by dihydroneopterin aldolase / 2-amino-4-hydroxy-6-hydroxymethyldihydropteridine diphosphokinase: folK.
9. From the product of step 7: 6-(Hydroxymethyl)-7,8-dihydropterin => Dihydropteroate. 6-(Hydroxymethyl)-7,8-dihydropterin + 4-Aminobenzoate <=> Dihydropteroate + H2O (R03066, EC 2.5.1.15). Catalysed by dihydropteroate synthase: folP (NCTC3168_00547).
10. From the product of step 8: 6-Hydroxymethyl-7,8-dihydropterin diphosphate => Dihydropteroate. 6-Hydroxymethyl-7,8-dihydropterin diphosphate + 4-Aminobenzoate <=> Diphosphate + Dihydropteroate (R03067, EC 2.5.1.15). Catalysed by dihydropteroate synthase: folP.
11. Dihydropteroate => Dihydrofolate. ATP + Dihydropteroate + L-Glutamate <=> ADP + Orthophosphate + Dihydrofolate (R02237, EC 6.3.2.12, 6.3.2.17). Catalysed by dihydrofolate synthase / folylpolyglutamate synthase: fgs_1 (NCTC3168_00546), fgs_2 (NCTC3168_00852).
12. Dihydrofolate <=> Tetrahydrofolate. Tetrahydrofolate + NAD+ <=> Dihydrofolate + NADH + H+ (R00936, EC 1.5.1.3). Catalysed by dihydrofolate reductase: dfrA (NCTC3168_01631). Alternatively: Tetrahydrofolate + NADP+ <=> Dihydrofolate + NADPH + H+ (R00939, EC 1.5.1.3). Catalysed by dihydrofolate reductase: dfrA.

## Further reactions
Dihydrofolate <=> Folate. Dihydrofolate + NAD+ <=> Folate + NADH + H+ (R02235, EC 1.5.1.3). Catalysed by dihydrofolate reductase: dfrA.
Folate => Tetrahydrofolate. Tetrahydrofolate + 2 NAD+ <=> Folate + 2 NADH + 2 H+ (R00937, EC 1.5.1.3). Catalysed by dihydrofolate reductase: dfrA.
Tetrahydrofolate <=> THF-L-glutamate. ATP + Tetrahydrofolate + L-Glutamate <=> ADP + Orthophosphate + THF-L-glutamate (R00942, EC 6.3.2.17). Catalysed by dihydrofolate synthase / folylpolyglutamate synthase: fgs_1, fgs_2.
Folate => Tetrahydrofolate. Tetrahydrofolate + 2 NADP+ <=> Folate + 2 NADPH + 2 H+ (R00940, EC 1.5.1.3). Catalysed by dihydrofolate reductase: dfrA.
Dihydrofolate <=> Folate. Dihydrofolate + NADP+ <=> Folate + NADPH + H+ (R02236, EC 1.5.1.3). Catalysed by dihydrofolate reductase: dfrA.
7,8-Dihydrobiopterin => Tetrahydrobiopterin. Tetrahydrobiopterin + NADP+ <=> 7,8-Dihydrobiopterin + NADPH + H+ (R11765, EC 1.5.1.3). Catalysed by dihydrofolate reductase: dfrA.
Chorismate => 4-Amino-4-deoxychorismate. Chorismate + L-Glutamine <=> 4-Amino-4-deoxychorismate + L-Glutamate (R01716, EC 2.6.1.85). Catalysed by para-aminobenzoate synthetase / 4-amino-4-deoxychorismate lyase: pabB (NCTC3168_01098).
4-Amino-4-deoxychorismate => 4-Aminobenzoate. 4-Amino-4-deoxychorismate <=> 4-Aminobenzoate + Pyruvate (R05553, EC 4.1.3.38). Catalysed by para-aminobenzoate synthetase / 4-amino-4-deoxychorismate lyase: pabB.
THF-polyglutamate <=> THF-polyglutamate. ATP + THF-polyglutamate(n) + L-Glutamate <=> ADP + Orthophosphate + THF-polyglutamate(n+1) (R04241, EC 6.3.2.17). Catalysed by dihydrofolate synthase / folylpolyglutamate synthase: fgs_1, fgs_2.
